ROS Detoxification in Aspergillus fumigatus
Subsystem of Afu_draft (panAsp-GEM), a genome-scale metabolic model of Aspergillus fumigatus. It holds 3 reactions and 5 genes.
The model file names no subsystems; reactions are grouped by the subsystem or pathway that their identifiers have in BiGG, VMH, KEGG or MetaCyc, so a group may be only a fragment of its pathway.

- 2 H2O2 => 2 H2O + oxygen in the cytoplasm. hydrogen-peroxide:hydrogen-peroxide oxidoreductase (EC 1.11.1.6, 1.11.1.21), encoded by cluster_1006 or cluster_3928.
- 2 H2O2 => 2 H2O + oxygen in the extracellular. hydrogen-peroxide:hydrogen-peroxide oxidoreductase (EC 1.11.1.6, 1.11.1.21), encoded by cluster_579.
- 2 H2O2 => 2 H2O + oxygen in the peroxisome. hydrogen-peroxide:hydrogen-peroxide oxidoreductase (EC 1.11.1.6, 1.11.1.21), encoded by cluster_2744 or cluster_6185.